A KEGG organism pathway
Organism: Streptomyces lydicus A02 (Prokaryotes > Bacteria > Actinomycetota > Streptomyces)
Derived from the reference map by orthology, which does not show that the pathway is active here.

## Reactions
  3-Cyano-L-alanine => gamma-Glutamyl-beta-cyanoalanine. 3-Cyano-L-alanine + L-Glutamate <=> gamma-Glutamyl-beta-cyanoalanine + H2O (R03970, EC 2.3.2.2). Catalysed by gamma-glutamyltranspeptidase / glutathione hydrolase: T261_1753, T261_1789, T261_8484.
  3-Aminopropiononitrile => gamma-Glutamyl-beta-aminopropiononitrile. 3-Aminopropiononitrile + L-Glutamate <=> gamma-Glutamyl-beta-aminopropiononitrile + H2O (R03971, EC 2.3.2.2). Catalysed by gamma-glutamyltranspeptidase / glutathione hydrolase: T261_1753, T261_1789, T261_8484.
  Dhurrin => (S)-4-Hydroxymandelonitrile. Dhurrin + H2O <=> (S)-4-Hydroxymandelonitrile + beta-D-Glucose (R10035, EC 3.2.1.21). Catalysed by beta-glucosidase: T261_5668, T261_1510; beta-glucosidase: T261_5536.
  Glycine <=> L-Serine. 5,10-Methylenetetrahydrofolate + Glycine + H2O <=> Tetrahydrofolate + L-Serine (R00945, EC 2.1.2.1). Catalysed by glycine hydroxymethyltransferase: T261_2705, T261_3190, T261_2601.
  Prunasin => Mandelonitrile. Prunasin + H2O <=> Mandelonitrile + D-Glucose (R02558, EC 3.2.1.21). Catalysed by beta-glucosidase: T261_5668, T261_1510; beta-glucosidase: T261_5536.
  Amygdalin => Prunasin. Prunasin + D-Glucose <=> Amygdalin + H2O (R02985, EC 3.2.1.21). Catalysed by beta-glucosidase: T261_5668, T261_1510; beta-glucosidase: T261_5536.
  Lotaustralin => (2R)-2-Hydroxy-2-methylbutanenitrile. Lotaustralin + H2O <=> (2R)-2-Hydroxy-2-methylbutanenitrile + beta-D-Glucose (R10039, EC 3.2.1.21). Catalysed by beta-glucosidase: T261_5668, T261_1510; beta-glucosidase: T261_5536.
  Linamarin => Acetone cyanohydrin. Linamarin + H2O <=> Acetone cyanohydrin + beta-D-Glucose (R10040, EC 3.2.1.21). Catalysed by beta-glucosidase: T261_5668, T261_1510; beta-glucosidase: T261_5536.

This pathway is Cyanoamino acid metabolism - Streptomyces lydicus A02.
KEGG pathway sld00460
Class: Metabolism > Metabolism of other amino acids
